Cell cycle organisation > mitosis and meiosis > chromosome segregation > kinetochore proteins > NDC80 outer kinetochore complex > component NUF2
Micromonas commoda, MapMan bin assignment (PLAZA 5.0)

Identifier: 13.3.2.3.2.2
Parent bin: Cell cycle organisation > mitosis and meiosis > chromosome segregation > kinetochore proteins > NDC80 outer kinetochore complex

Genes assigned to this bin (1):
- MCO07G624
